Organism: Amycolatopsis albispora. Proteins placed by automatic annotation (unreviewed entries).

Other members. Genes: A4R43_06930 (A0A344LJV1)

Pathway: L-arabinan degradation (glycan metabolism) in Amycolatopsis albispora.
